Organism: Arabidopsis thaliana
Source: MapMan bin assignment (MapMan store resource 532)

Genes assigned to this bin (2):
- KCR2 (beta-ketoacyl reductase 2)
- KCR1 (beta-ketoacyl reductase 1)

MapMan bin: Lipid metabolism > fatty acid metabolism > endoplasmic reticulum-localized fatty acid elongase (FAE) system > fatty acid elongation complex > 3-ketoacyl-CoA reductase (KCR)
Identifier: 5.1.6.1.2
Parent bin: Lipid metabolism > fatty acid metabolism > endoplasmic reticulum-localized fatty acid elongase (FAE) system > fatty acid elongation complex
